XMP biosynthesis via salvage pathway in Roseibium alexandrii DFL-11

Class: Purine metabolism. Proteins placed by automatic annotation (unreviewed entries).

Sub-pathway: XMP from xanthine
Step 1 of 1: xanthine phosphoribosyltransferase (EC 2.4.2.22); hypoxanthine phosphoribosyltransferase (EC 2.4.2.8). Genes: gpt (SADFL11_4506, A0A5E8H406)
  XMP + diphosphate = xanthine + 5-phospho-alpha-D-ribose 1-diphosphate [RHEA:10800]
  IMP + diphosphate = hypoxanthine + 5-phospho-alpha-D-ribose 1-diphosphate [RHEA:17973]
  GMP + diphosphate = guanine + 5-phospho-alpha-D-ribose 1-diphosphate [RHEA:25424]
